Organism: Rattus norvegicus (translated from human by orthology)

Regulation collected from pathway and interaction resources:
1. Ghrl (Appetite-regulating hormone) acts on [this gene product] [CellPhoneDB, CellTalkDB, Fantom5, HPMR, Ramilowski2015, STRING, connectomeDB2020, iTALK; PMID 16284174]
2. Hnf4a induces transcription of [this gene product] [GEREDB, PAZAR, TRRUST, DoRothEA confidence A; PMID 17488974, 19213833]
3. A0A0G2JSI8 regulates transcription of [this gene product] [HTRIdb; PMID 20610535]
4. E2f4 regulates transcription of [this gene product] [HTRIdb; PMID 17531812]
5. Sp1 (Transcription factor Sp1) induces transcription of [this gene product] [ExTRI, TRRUST, DoRothEA confidence D; PMID 17488974]

Target: Gpr39
Identifier: A0A8J8Y1V6